Organism: Rattus norvegicus (translated from human by orthology)

Regulation collected from pathway and interaction resources:
- Signalling regulators without a cited paper, each activates [this gene product]: Rcc1 [Wang]
- A0A0G2JSI8 regulates transcription of [this gene product] [HTRIdb; PMID 20610535]
- Binding partners, no direction known: Ndc1 [HINT, HPRD; PMID 35679397, 16600873]; Nup107 [HINT, SPIKE; PMID 17235358, 26496610]; Nup188 [HINT, Wang; PMID 35679397]; Nup205 [HINT, HPRD, SPIKE, Wang; PMID 17235358, 27081072, 34646014, 35679397, 35679425, 9348540]; Nup35 [HINT, Lit-BM-17, Wang; PMID 27194810, 35679397, 35679425, 24927568]

Target: Nup93
Identifier: Q66HC5
Protein name: Nuclear pore complex protein Nup93